Cell cycle organisation > cytokinesis > endoplasmic reticulum (ER) reorganisation
Davidia involucrata, MapMan bin assignment (PLAZA 5.0)

Identifier: 13.4.5
Parent bin: Cell cycle organisation > cytokinesis
Child terms with annotated genes: Cell cycle organisation > cytokinesis > endoplasmic reticulum (ER) reorganisation > ER-associated protein (Reticulon) (16); Cell cycle organisation > cytokinesis > endoplasmic reticulum (ER) reorganisation > ER tubulae formation factor (RHD3/RL) (5); Cell cycle organisation > cytokinesis > endoplasmic reticulum (ER) reorganisation > regulatory E3 ubiquitin protein ligase (LUNAPARK) (6); Cell cycle organisation > cytokinesis > endoplasmic reticulum (ER) reorganisation > ER body formation factor (NAIP) (4)

Cell cycle organisation > cytokinesis > endoplasmic reticulum (ER) reorganisation > ER-associated protein (Reticulon) (16):
Dinv12221 Dinv15653 Dinv15762 Dinv16135 Dinv17503 Dinv17504 Dinv26052 Dinv28364 Dinv28762 Dinv32528 Dinv35288 Dinv37090 Dinv38890 Dinv39898 Dinv42190 Dinv43870

Cell cycle organisation > cytokinesis > endoplasmic reticulum (ER) reorganisation > ER tubulae formation factor (RHD3/RL) (5):
Dinv30379, Dinv03161, Dinv37914, Dinv30352, Dinv09296

Cell cycle organisation > cytokinesis > endoplasmic reticulum (ER) reorganisation > regulatory E3 ubiquitin protein ligase (LUNAPARK) (6):
- Dinv06253
- Dinv09239
- Dinv09240
- Dinv16485
- Dinv23093
- Dinv37392

Cell cycle organisation > cytokinesis > endoplasmic reticulum (ER) reorganisation > ER body formation factor (NAIP) (4):
- Dinv42502
- Dinv44451
- Dinv38345
- Dinv19606
